Cationic antimicrobial peptide (CAMP) resistance - Bacillus megaterium NBRC 15308 = ATCC 14581
KEGG pathway bmeg01503
Organism: Bacillus megaterium NBRC 15308 = ATCC 14581 (Prokaryotes > Bacteria > Bacilli > Priestia)
Derived from the reference map by orthology, which does not show that the pathway is active here.
Class: Human Diseases > Drug resistance: antimicrobial

Cationic antimicrobial peptides (CAMPs) play an important role in host defense against microbial infection and are key components of the innate immune response. These are found among all classes of life ranging from prokaryotes to humans. In addition to the natural peptides, thousands of synthetic variants have been produced. CAMPs weaken the integrity of the bacterial inner and outer membranes and subsequently kill bacterial cells. On the other hand, bacteria have developed a number of mechanisms against CAMPs. These resistance mechanisms include decreased affinity to CAMPs by substitution of anionic cell surface constituents with cationic molecules; biosynthesis and crosslinking of cell envelope components; external trapping mechanisms that bind or neutralize the CAMPs by direct secretion of proteins, or the release of CAMPs binding molecules from the host cell surface; membrane efflux pumps; and production of peptidases.

## Genes
BG04_1015: N-acetylmuramoyl-L-alanine amidase family protein [K01448; EC 3.5.1.28]
BG04_1622: N-acetylmuramoyl-L-alanine amidase family protein [K01448; EC 3.5.1.28]
cwlD (BG04_2445): N-acetylmuramoyl-L-alanine amidase CwlD [K01448; EC 3.5.1.28]
BG04_3348: N-acetylmuramoyl-L-alanine amidase family protein [K01448; EC 3.5.1.28]
BG04_4375: N-acetylmuramoyl-L-alanine amidase family protein [K01448; EC 3.5.1.28]
BG04_5564: N-acetylmuramoyl-L-alanine amidase family protein [K01448; EC 3.5.1.28]
BG04_76: N-acetylmuramoyl-L-alanine amidase family protein [K01448; EC 3.5.1.28]
BG04_1346: L,D-transpeptidase catalytic domain protein [K19236]
BG04_3612: putative L,D-transpeptidase YkuD [K19236]
BG04_824: PDZ domain protein [K04771; EC 3.4.21.107]
